# Amino acid metabolism > degradation > arginine > urease accessory protein activities > urease accessory protein (ureD)

Organism: Ananas comosus
Source: MapMan bin assignment (PLAZA 5.0)

Genes assigned to this bin (1):
- Aco008350

Identifier: 4.2.1.3.1
Parent bin: Amino acid metabolism > degradation > arginine > urease accessory protein activities
